A KEGG organism pathway
Organism: Cupriavidus gilardii (Prokaryotes > Bacteria > Betaproteobacteria > Cupriavidus)
Derived from the reference map by orthology, which does not show that the pathway is active here.

[Reactions]
- Acetyl-CoA <=> Acetyl phosphate. Acetyl-CoA + Orthophosphate <=> CoA + Acetyl phosphate (R00230, EC 2.3.1.8). Catalysed by phosphate acetyltransferase: CR3_4155.
- Sulfoacetaldehyde => Acetyl phosphate + Sulfite. Sulfoacetaldehyde + Orthophosphate <=> Acetyl phosphate + Sulfite (R05651, EC 2.3.3.15). Catalysed by sulfoacetaldehyde acetyltransferase: xsc (CR3_4159).
- L-Glutamate => 2-Oxoglutarate. L-Glutamate + NAD+ + H2O <=> 2-Oxoglutarate + Ammonia + NADH + H+ (R00243, EC 1.4.1.2). Catalysed by glutamate dehydrogenase: CR3_1623.
- Taurine => Sulfoacetaldehyde. Taurine + H2O + 2 Ferricytochrome c <=> Sulfoacetaldehyde + Ammonia + 2 Ferrocytochrome c + 2 H+ (R01685, EC 1.4.2.-). Catalysed by taurine dehydrogenase small subunit: CR3_4161; taurine dehydrogenase large subunit: dadA (CR3_4162).
- Taurine => 5-L-Glutamyl-taurine. (5-L-Glutamyl)-peptide + Taurine <=> Peptide + 5-L-Glutamyl-taurine (R01687, EC 2.3.2.2). Catalysed by gamma-glutamyltranspeptidase / glutathione hydrolase: ggt (CR3_2078), ggt (CR3_3143), ggt (CR3_4007), ggt (CR3_4037), ggt (CR3_0605).

The pathway described above: Taurine and hypotaurine metabolism - Cupriavidus gilardii
KEGG pathway cgd00430
Class: Metabolism > Metabolism of other amino acids
